Organism: Homo sapiens
Category: Metabolite Pathway / Metabolic

## Description
3-Hydroxydodeca-5,7-dienoylcarnitine is an acylcarnitine. The general role of acylcarnitines is to transport acyl-groups, organic acids and fatty acids, from the cytoplasm into the mitochondria so that they can be broken down to produce energy. As part of this process, 3-hydroxydodeca-5,7-dienoic acid is first transported into the cell via the long-chain fatty acid transport protein 1 (FATP1). Once inside the cell it undergoes a reaction to form an acyl-CoA derivative called 3-hydroxydodeca-5,7-dienoyl-CoA. This reaction is facilitated by the long-chain fatty-acid CoA ligase 1 protein, which adds a CoA moiety to appropriate acyl groups. Many acyl-CoA groups will then further react with other zwitterionic compounds such as carnitine (to form acylcarnitines) and amino acids (to form acyl amides). The carnitine needed to form acylcarnitines inside the cell is transported into the cell by the organic cation/carnitine transporter 2. In forming an acylcarnitine derivative, 3-hydroxydodeca-5,7-dienoyl-CoA reacts with L-carnitine to form 3-hydroxydodeca-5,7-dienoylcarnitine. This reaction is catalyzed by carnitine O-palmitoyltransferase. This enzyme resides in the mitochondrial outer membrane. While this reaction takes place, the 3-hydroxydodeca-5,7-dienoylcarnitine is moved into the mitochondrial intermembrane space. Following the reaction, the newly synthesized acylcarnitine is transported into the mitochondrial matrix by a mitochondrial carnitine/acylcarnitine carrier protein found in the mitochondrial inner membrane. Once in the matrix, 3-hydroxydodeca-5,7-dienoylcarnitine can react with the carnitine O-palmitoyltransferase 2 enzyme found in the mitochondrial inner membrane to once again form 3-hydroxydodeca-5,7-dienoyl-CoA and L-carnitine. 3-Hydroxydodeca-5,7-dienoyl-CoA then enters into the mitochondrial beta-oxidation pathway to form aceytl-CoA. Acetyl-CoA can go on to enter the TCA cycle, or it can react with L-carnitine to form L-acetylcarnitine in a reaction catalyzed by Carnitine O-acetyltransferase. This reaction can occur in both directions, and L-acetylcarnitine and CoA can react to form acetyl-CoA and L-carnitine in certain circumstances. Finally, acetyl-CoA in the cytosol can be catalyzed by acetyl-CoA carboxylase 1 to form malonyl-CoA, which inhibits the action of carnitine O-palmitoyltransferase 1, thereby preventing 3-hydroxydodeca-5,7-dienoylcarnitine from forming and thereby preventing it from being transported into the mitochondria.

## Proteins
Carnitine O-palmitoyltransferase 1, liver isoform (CPT1A, P50416); Long-chain fatty acid transport protein 1 (SLC27A1, Q6PCB7); Mitochondrial carnitine/acylcarnitine carrier protein (SLC25A20, O43772); Long-chain-fatty-acid--CoA ligase 1 (ACSL1, P33121); Acetyl-CoA carboxylase 1 (ACACA, Q13085); Malonyl-CoA decarboxylase, mitochondrial (MLYCD, O95822); Carnitine O-palmitoyltransferase 2, mitochondrial (CPT2, P23786); Carnitine O-acetyltransferase (CRAT, P43155); Transporter

## Genes in the diagram
SLC22A5

## Compounds and other labels in the diagram
Acetyl-CoA; Adenosine monophosphate; Adenosine triphosphate; Biotin; Carbon dioxide; Coenzyme A; Fatty Acids; L-Acetylcarnitine; L-Carnitine; Magnesium; Malonyl-CoA; Manganese; Pyrophosphate

## Reactions among these elements
1. Malonyl-CoA => Acetyl-CoA + Carbon dioxide; catalyst: Malonyl-CoA decarboxylase, mitochondrial (MLYCD)
2. Acetyl-CoA + L-Carnitine <=> L-Acetylcarnitine + Coenzyme A; catalyst: Carnitine O-acetyltransferase (CRAT)
3. L-Acetylcarnitine + L-Carnitine => Acetyl-CoA + Coenzyme A; catalyst: Carnitine O-acetyltransferase (CRAT)
4. Acetyl-CoA => Malonyl-CoA; catalyst: Acetyl-CoA carboxylase 1 (ACACA)

## References
PMID 1607358, PMID 8584017, PMID 14702039, PMID 12189492, PMID 7892212

Pathway: Acylcarnitine 3-Hydroxydodeca-5,7-dienoylcarnitine (SMP0124039, PW125495)